Exopolysaccharide biosynthesis - Pirellulimonas nuda
KEGG pathway pnd00543
Organism: Pirellulimonas nuda (Prokaryotes > Bacteria > Planctomycetota > Pirellulimonas)
The steps and any description are KEGG's general ones. This genome's genes are matched to them by orthology.
Class: Metabolism > Glycan biosynthesis and metabolism

Genes
  maa (Pla175_49330): Maltose O-acetyltransferase [K03818; EC 2.3.1.-]
  Pla175_49320: WecA-like glycosyltransferase [K02851; EC 2.7.8.33, 2.7.8.35]
  cysE (Pla175_09630): Serine acetyltransferase [K00640; EC 2.3.1.30]
